NAD Biosynthesis (SMP0406491)

Organism: Desulfovibrio piger ATCC 29098
Category: Metabolite Pathway / Metabolic
Propagated by homology from SMP0000849

Summary
Nicotinamide adenine dinucleotide (NAD) can be biosynthesized from L-aspartic acid. This amino acid reacts with oxygen through an L-aspartate oxidase resulting in a hydrogen ion, hydrogen peroxide and an iminoaspartic acid. The latter compound interacts with dihydroxyacetone phosphate through a quinolinate synthase A, resulting in a phosphate, water, and a quinolic acid. Quinolic acid interacts with phosphoribosyl pyrophosphate and hydrogen ion through a quinolinate phosphoribosyltransferase resulting in pyrophosphate, carbon dioxide and nicotinate beta-D-ribonucleotide. The latter is adenylated through an ATP driven nicotinate-mononucleotide adenylyltransferase releasing a pyrophosphate and resulting in a nicotinic acid adenine dinucleotide. Nicotinic acid adenine dinucleotide is processed through an NAD synthetase, NH3-dependent in two different manners. In the first case, Nicotinic acid adenine dinucleotide interacts with ATP, L-glutamine and water through the enzyme and results in hydrogen ion, AMP, pyrophosphate, L-glutamic acid and NAD. In the second case, Nicotinic acid adenine dinucleotide interacts with ATP and ammonium through the enzyme resulting in a pyrophosphate, AMP, hydrogen ion and NAD. NAD then proceeds to regulate its own pathway by repressing L-aspartate oxidase. As a general rule, most prokaryotes utilize the aspartate de novo pathway, in which the nicotinate moiety of NAD is synthesized from aspartate , while in eukaryotes, the de novo pathway starts with tryptophan.

Reactions among these elements
1. L-Aspartic acid + Oxygen => Hydrogen peroxide + Hydrogen Ion + Iminoaspartic acid; catalyst: L-aspartate oxidase
2. Iminoaspartic acid + Dihydroxyacetone phosphate => Phosphate + 2 Water + Quinolinic acid; catalyst: quinolinate synthase, Quinolinate synthase

Proteins
L-aspartate oxidase; Probable nicotinate-nucleotide adenylyltransferase

Genes in the diagram
nadB, DESPIG_00429, nadC, nadD, DESPIG_01278

Compounds and other labels in the diagram
Adenosine monophosphate; Adenosine triphosphate; Ammonium; Aspartate; Carbon dioxide; Dihydroxyacetone phosphate; Hydrogen Ion; Hydrogen peroxide; Iminoaspartic acid; L-Aspartic acid; L-Glutamic acid; L-Glutamine; NAD; nicotinate β-D-ribonucleotide; Nicotinic acid adenine dinucleotide; Oxygen; Phosphate; Phosphoribosyl pyrophosphate; Protein; Pyrophosphate; Quinolinic acid; Water